Proteasomal Pup-dependent pathway in Streptomyces subrutilus

Class: Protein degradation. Proteins placed by automatic annotation (unreviewed entries).

Other members. Genes: pup (BGK67_07820, A0A1E5PNX9), prcB (BGK67_07815, A0A1E5PNY3), pafA (BGK67_07795, A0A1E5PPI1), prcB (CP968_26380, A0A5P2UR30), pup (CP968_26370, A0A5P2USL2), pafA (CP968_26400, A0A5P2UUY8), prcA (CP968_26385, A0A5P2UV13)
